MapMan bin: External stimuli response > pathogen > defense mechanisms
Species: Lotus japonicus
Database: MapMan bin assignment (MapMan store resource 543)
Identifier: 26.9.3
Parent bin: External stimuli response > pathogen
Child terms with annotated genes: External stimuli response > pathogen > defense mechanisms > systemic acquired resistance (SAR) (22); External stimuli response > pathogen > defense mechanisms > defensin activities (23); External stimuli response > pathogen > defense mechanisms > WRKY33-dependent plant immunity (8); External stimuli response > pathogen > defense mechanisms > pathogen polygalacturonase inhibitor (PGIP) (2)

External stimuli response > pathogen > defense mechanisms > systemic acquired resistance (SAR) (22):
- lotjagi1g1v0395400
- lotjagi1g1v0658400
- lotjagi1g1v0663800
- lotjagi1g1v0747300_lc
- lotjagi1g1v0747400
- lotjagi2g1v0102800
- lotjagi2g1v0204900
- lotjagi2g1v0279100
- lotjagi3g1v0108100
- lotjagi3g1v0316800
- lotjagi4g1v0049800
- lotjagi4g1v0238200
- lotjagi4g1v0298600
- lotjagi4g1v0321100
- lotjagi4g1v0454100
- lotjagi5g1v0275900
- lotjagi5g1v0341400
- lotjagi6g1v0205800
- lotjagi6g1v0221300
- lotjagi6g1v0230400_lc
- lotjagi6g1v0338700
- lotjagi6g1v0354600

External stimuli response > pathogen > defense mechanisms > defensin activities (23):
lotjagi1g1v0328600_lc, lotjagi5g1v0107200_lc, lotjagi4g1v0168600, lotjagi4g1v0169000, lotjagi6g1v0237600_lc, lotjagi4g1v0146700, lotjagi6g1v0239100, lotjagi6g1v0239400, lotjagi6g1v0239000, lotjagi2g1v0168700_lc, lotjagi1g1v0129400_lc, lotjagi6g1v0234600, lotjagi2g1v0195100, lotjagi6g1v0239300, lotjagi6g1v0067600, lotjagi4g1v0304000_lc, lotjagi6g1v0240000, lotjagi2g1v0080800, lotjagi6g1v0238900_lc, lotjagi6g1v0219000_lc, lotjagi6g1v0238000, lotjagi6g1v0219200_lc, lotjagi3g1v0086300_lc

External stimuli response > pathogen > defense mechanisms > WRKY33-dependent plant immunity (8):
- lotjagi2g1v0229400
- lotjagi1g1v0783400
- lotjagi3g1v0108200
- lotjagi1g1v0663900
- lotjagi1g1v0111800
- lotjagi1g1v0449400
- lotjagi3g1v0201800
- lotjagi5g1v0343000_lc

External stimuli response > pathogen > defense mechanisms > pathogen polygalacturonase inhibitor (PGIP) (2):
- lotjagi1g1v0724000
- lotjagi4g1v0028300
